Organism: Salinisphaera orenii subsp. orenii MK-B5. Proteins placed by automatic annotation (unreviewed entries).

Sub-pathway: L-threonine from L-aspartate
Step 1 of 5: aspartate kinase (EC 2.7.2.4). Genes: SAOR_07610 (A0A423PQ08)
  L-aspartate + ATP = 4-phospho-L-aspartate + ADP [RHEA:23776]
Step 2 of 5: aspartate-semialdehyde dehydrogenase (EC 1.2.1.11). Genes: asd (SAOR_08565, A0A423PP64)
  L-aspartate 4-semialdehyde + phosphate + NADP(+) = 4-phospho-L-aspartate + NADPH + H(+) [RHEA:24284]
Step 3 of 5: homoserine dehydrogenase (EC 1.1.1.3). Genes: SAOR_00210 (A0A423PXM8)
  L-homoserine + NAD(+) = L-aspartate 4-semialdehyde + NADH + H(+) [RHEA:15757]
Step 4 of 5: homoserine kinase (EC 2.7.1.39). Genes: thrB (SAOR_13930, A0A423PG95)
  L-homoserine + ATP = O-phospho-L-homoserine + ADP + H(+) [RHEA:13985]
Step 5 of 5: threonine synthase (EC 4.2.3.1). Genes: SAOR_00205 (A0A423PXK3)
  O-phospho-L-homoserine + H2O = L-threonine + phosphate [RHEA:10840]

Pathway: L-threonine biosynthesis (amino-acid biosynthesis) in Salinisphaera orenii subsp. orenii MK-B5.
